Thiamine metabolism - Fusobacterium canifelinum
KEGG pathway fci00730
Organism: Fusobacterium canifelinum (Prokaryotes > Bacteria > Fusobacteriota > Fusobacterium)
Derived from the reference map by orthology, which does not show that the pathway is active here.
Class: Metabolism > Metabolism of cofactors and vitamins

Reactions:
  Thiamin monophosphate => Thiamine. Thiamin monophosphate + H2O <=> Thiamine + Orthophosphate (R02135, EC 3.1.3.100). Catalysed by ribosome biogenesis GTPase / thiamine phosphate phosphatase: rsgA (I6I83_08305).
  Thiamine => Thiamin diphosphate. ATP + Thiamine <=> AMP + Thiamin diphosphate (R00619, EC 2.7.6.2). Catalysed by thiamine pyrophosphokinase: I6I83_07265.
  Thiamin diphosphate => Thiamin monophosphate. Thiamin diphosphate + H2O <=> Thiamin monophosphate + Orthophosphate (R00615, EC 3.6.1.-). Catalysed by ribosome biogenesis GTPase / thiamine phosphate phosphatase: rsgA.
  Thiamin diphosphate => Thiamin triphosphate. Thiamin diphosphate + ADP <=> Thiamin triphosphate + AMP (R11319, EC 2.7.4.3). Catalysed by adenylate kinase: I6I83_05075.
  D-Glyceraldehyde 3-phosphate + Pyruvate => 1-Deoxy-D-xylulose 5-phosphate. Pyruvate + D-Glyceraldehyde 3-phosphate <=> 1-Deoxy-D-xylulose 5-phosphate + CO2 (R05636, EC 2.2.1.7). Catalysed by 1-deoxy-D-xylulose-5-phosphate synthase: I6I83_05515, I6I83_10390.
  [Enzyme]-cysteine + L-Cysteine => [Enzyme]-S-sulfanylcysteine. [Enzyme]-cysteine + L-Cysteine <=> [Enzyme]-S-sulfanylcysteine + L-Alanine (R07460, EC 2.8.1.7). Catalysed by cysteine desulfurase: I6I83_01385.
